Pathway: Biosynthesis of various siderophores - Vibrio neptunius
KEGG pathway vnp00975
Organism: Vibrio neptunius (Prokaryotes > Bacteria > other Gammaproteobacteria > Vibrio)
The steps and any description are KEGG's general ones. This genome's genes are matched to them by orthology.
Only part of this genome's gene assignments is listed here.
Class: Metabolism > Biosynthesis of other secondary metabolites

## Reactions
- N6-Hydroxy-L-lysine => N6-Acetyl-N6-hydroxy-L-lysine. Acetyl-CoA + N6-Hydroxy-L-lysine <=> CoA + N6-Acetyl-N6-hydroxy-L-lysine (R03168, EC 2.3.1.102). Catalysed by acetyl CoA:N6-hydroxylysine acetyl transferase: KW548_09710.
- Links L-Aspartate 4-semialdehyde and L-2,4-Diaminobutanoate. L-Glutamate + L-Aspartate 4-semialdehyde <=> 2-Oxoglutarate + L-2,4-Diaminobutanoate (R06977, EC 2.6.1.76). Catalysed by diaminobutyrate-2-oxoglutarate transaminase: KW548_09375.

## Other genes on the map
- KW548_09715: lysine N(6)-hydroxylase/L-ornithine N(5)-oxygenase family protein [K10531; EC 1.14.13.195, 1.14.13.196]
